Pentose phosphate pathway in Aquimixticola soesokkakensis CECT 8620
Subsystem of EMBL GEMs Aquimixticola soesokkakensis CECT 8620, a genome-scale metabolic model of Aquimixticola soesokkakensis CECT 8620. It holds 14 reactions and 14 genes.
The model file names no subsystems; reactions are grouped by the subsystem or pathway that their identifiers have in BiGG, VMH, KEGG or MetaCyc, so a group may be only a fragment of its pathway.

1. Sedoheptulose 1,7-bisphosphate D-glyceraldehyde-3-phosphate-lyase (FBA3), EC 4.1.2.13
   Sedoheptulose 1,7-bisphosphate ⇌ Dihydroxyacetone phosphate + D-Erythrose 4-phosphate  (cytosol)
   Genes: WP_085836593.1

2. Transaldolase (TALA), EC 2.2.1.2
   Glyceraldehyde 3-phosphate + Sedoheptulose 7-phosphate ⇌ D-Erythrose 4-phosphate + D-Fructose 6-phosphate  (cytosol)
   Genes: WP_085835636.1

3. Transketolase (TKT2), EC 2.2.1.1
   D-Erythrose 4-phosphate + D-Xylulose 5-phosphate ⇌ D-Fructose 6-phosphate + Glyceraldehyde 3-phosphate  (cytosol)
   Genes: WP_085837658.1 or (WP_085837678.1 and WP_085837679.1)

4. Transketolase (TKT1), EC 2.2.1.1
   Alpha-D-Ribose 5-phosphate + D-Xylulose 5-phosphate ⇌ Glyceraldehyde 3-phosphate + Sedoheptulose 7-phosphate  (cytosol)
   Genes: WP_085837658.1 or (WP_085837678.1 and WP_085837679.1)

5. Glucose 6-phosphate dehydrogenase (G6PDH2r), EC 1.1.1.49
   D-Glucose 6-phosphate + Nicotinamide adenine dinucleotide phosphate ⇌ 6-phospho-D-glucono-1,5-lactone + H+ + Nicotinamide adenine dinucleotide phosphate - reduced  (cytosol)
   Genes: WP_085836351.1

6. 6-phosphogluconolactonase (PGL), EC 3.1.1.31
   6-phospho-D-glucono-1,5-lactone + H2O → 6-Phospho-D-gluconate + H+  (cytosol)
   Genes: WP_085836350.1

7. 6-phosphogluconate dehydratase (EDD), EC 4.2.1.12
   6-Phospho-D-gluconate → 2-Dehydro-3-deoxy-D-gluconate 6-phosphate + H2O  (cytosol)
   Genes: WP_085836470.1

8. 2-dehydro-3-deoxy-phosphogluconate aldolase (EDA), EC 4.1.2.55
   2-Dehydro-3-deoxy-D-gluconate 6-phosphate → Glyceraldehyde 3-phosphate + Pyruvate  (cytosol)
   Genes: WP_085836466.1

9. Phosphogluconate dehydrogenase (GND), EC 1.1.1.44
   6-Phospho-D-gluconate + Nicotinamide adenine dinucleotide phosphate → CO2 + Nicotinamide adenine dinucleotide phosphate - reduced + D-Ribulose 5-phosphate  (cytosol)
   Genes: WP_085837927.1

10. Ribulose 5-phosphate 3-epimerase (RPE), EC 5.1.3.1
   D-Ribulose 5-phosphate ⇌ D-Xylulose 5-phosphate  (cytosol)
   Genes: WP_085837540.1

11. Ribose-5-phosphate isomerase (RPI), EC 5.3.1.6
   Alpha-D-Ribose 5-phosphate ⇌ D-Ribulose 5-phosphate  (cytosol)
   Genes: WP_085835767.1 or WP_085837661.1

12. Glucose 6 phosphate isomerase (G6PI), EC 5.3.1.9
   D-Glucose 6-phosphate ⇌ Beta D glucose 6 phosphate  (cytosol)
   Genes: WP_085836349.1

13. Beta-D-Glucose-6-phosphate NADP+ 1-oxoreductase (G6PBDH), EC 1.1.1.49
   Nicotinamide adenine dinucleotide phosphate + Beta D glucose 6 phosphate → 6-phospho-D-glucono-1,5-lactone + H+ + Nicotinamide adenine dinucleotide phosphate - reduced  (cytosol)
   Genes: WP_085836351.1

14. Sedoheptulose-bisphosphatase (SBP), EC 3.1.3.37
   H2O + Sedoheptulose 1,7-bisphosphate → Phosphate + Sedoheptulose 7-phosphate  (cytosol)